EMBL GEMs Myxococcus stipitatus DSM 14675: Aromatic Compound degradation
Organism: Myxococcus stipitatus DSM 14675
3 reactions and 1 gene.
The model file names no subsystems; reactions are grouped by the subsystem or pathway that their identifiers have in BiGG, VMH, KEGG or MetaCyc, so a group may be only a fragment of its pathway.

- H2O + NAD+ + Benzaldehyde -> 2 H+ + NADH + Benzoate in the cytosol. Benzaldehyde dehydrogenase (EC 1.2.1.29), encoded by WP_015348897.1.
- H2O + P-Cresol + 2 Periplasmic cytochromes c type oxidized -> 2 H+ + 4-Hydroxy-benzyl alcohol + 2 Periplasmic cytochromes c type - reduced in the periplasm. P-cresol methylhydroxylase (membrane bound, enzyme), no gene assigned.
- H2O + NAD+ + 4-Hydroxybenzaldehyde -> 4-Hydroxybenzoate + 2 H+ + NADH in the cytosol. VNDH 2 (EC 1.2.1.64), encoded by WP_015348897.1.